L-lysine biosynthesis via DAP pathway in Flavobacterium suncheonense GH29-5 = DSM 17707

Class: Amino-acid biosynthesis. Proteins placed by automatic annotation (unreviewed entries).

Sub-pathway: (S)-tetrahydrodipicolinate from L-aspartate
Step 1 of 4: aspartate kinase (EC 2.7.2.4). Genes: Q764_05715 (A0A0A2MDP1)
  L-aspartate + ATP = 4-phospho-L-aspartate + ADP [RHEA:23776]
Step 1 of 4: aspartate kinase (EC 2.7.2.4); homoserine dehydrogenase (EC 1.1.1.3). Genes: Q764_11740 (A0A0A2M7P9)
  L-aspartate + ATP = 4-phospho-L-aspartate + ADP [RHEA:23776]
  L-homoserine + NAD(+) = L-aspartate 4-semialdehyde + NADH + H(+) [RHEA:15757]
  L-homoserine + NADP(+) = L-aspartate 4-semialdehyde + NADPH + H(+) [RHEA:15761]
Step 2 of 4: aspartate-semialdehyde dehydrogenase (EC 1.2.1.11). Genes: asd (Q764_02225, A0A0A2MQ32)
  L-aspartate 4-semialdehyde + phosphate + NADP(+) = 4-phospho-L-aspartate + NADPH + H(+) [RHEA:24284]
Step 3 of 4: 4-hydroxy-tetrahydrodipicolinate synthase (EC 4.3.3.7). Genes: dapA (Q764_01170, A0A0A2MGQ8)
  L-aspartate 4-semialdehyde + pyruvate = (2S,4S)-4-hydroxy-2,3,4,5-tetrahydrodipicolinate + H2O + H(+) [RHEA:34171]
Step 4 of 4: 4-hydroxy-tetrahydrodipicolinate reductase (EC 1.17.1.8). Genes: dapB (Q764_04085, A0A0A2MFP0)
  (S)-2,3,4,5-tetrahydrodipicolinate + NADP(+) + H2O = (2S,4S)-4-hydroxy-2,3,4,5-tetrahydrodipicolinate + NADPH + H(+) [RHEA:35331]
  (S)-2,3,4,5-tetrahydrodipicolinate + NAD(+) + H2O = (2S,4S)-4-hydroxy-2,3,4,5-tetrahydrodipicolinate + NADH + H(+) [RHEA:35323]

Sub-pathway: DL-2,6-diaminopimelate from LL-2,6-diaminopimelate
Step 1 of 1: diaminopimelate epimerase (EC 5.1.1.7). Genes: dapF (Q764_07665, A0A0A2MDG4)
  (2S,6S)-2,6-diaminopimelate = meso-2,6-diaminopimelate [RHEA:15393]

Sub-pathway: L-lysine from DL-2,6-diaminopimelate
Step 1 of 1: diaminopimelate decarboxylase (EC 4.1.1.20). Genes: lysA (Q764_00695, A0A0A2MGX3)
  meso-2,6-diaminopimelate + H(+) = L-lysine + CO2 [RHEA:15101]
